# Starch and sucrose metabolism - Pseudodesulfovibrio mercurii
KEGG pathway ddn00500
Organism: Pseudodesulfovibrio mercurii (Prokaryotes > Bacteria > Thermodesulfobacteriota > Pseudodesulfovibrio)
Projected from a reference pathway through KEGG orthologs, so not all of it need apply to this organism.
Only part of this genome's gene assignments is listed here.
Class: Metabolism > Carbohydrate metabolism

[Glycogen degradation, glycogen => glucose-6P (module M00855, partly present)]
1. Starch => D-Glucose 1-phosphate. Starch + Orthophosphate <=> Amylose + D-Glucose 1-phosphate (R02111, EC 2.4.1.1). Catalysed by glycogen phosphorylase/synthase: DND132_3085.
2. D-Glucose 1-phosphate <=> D-Glucose 6-phosphate (R08639, EC 5.4.2.2). Catalysed by phosphomannomutase / phosphoglucomutase: DND132_1316.

[Further reactions]
- D-Glucose 1-phosphate => UDP-glucose. UTP + D-Glucose 1-phosphate <=> Diphosphate + UDP-glucose (R00289, EC 2.7.7.9). Catalysed by UTP--glucose-1-phosphate uridylyltransferase: DND132_0874.
- UDP-glucose => Amylose. UDP-glucose + Amylose <=> UDP + Amylose (R00292, EC 2.4.1.11). Catalysed by glycogen synthase: DND132_3087; glycogen phosphorylase/synthase: DND132_3085.
- D-Glucose => D-Glucose 6-phosphate. ATP + D-Glucose <=> ADP + D-Glucose 6-phosphate (R00299, EC 2.7.1.2). Catalysed by glucokinase: DND132_0596.
- D-Glucose 6-phosphate <=> D-Fructose 6-phosphate (R00771, EC 5.3.1.9). Catalysed by glucose-6-phosphate isomerase: DND132_2666.
- UDP-glucose + D-Glucose 6-phosphate => alpha,alpha'-Trehalose 6-phosphate. UDP-glucose + alpha-D-Glucose 6-phosphate <=> UDP + alpha,alpha'-Trehalose 6-phosphate (R02737, EC 2.4.1.15). Catalysed by trehalose 6-phosphate synthase: DND132_2831.
- Starch <=> Dextrin + Maltose (R02112, EC 3.2.1.1). Catalysed by alpha-amylase: DND132_3086.
- Maltodextrin => Maltose. Maltodextrin + H2O <=> Maltose (R11262, EC 3.2.1.1). Catalysed by alpha-amylase: DND132_3086.
- D-Fructose => D-Fructose 6-phosphate. ATP + D-Fructose <=> ADP + D-Fructose 6-phosphate (R00760, EC 2.7.1.4). Catalysed by fructokinase: DND132_1837.
